Nucleotide metabolism

Organism: Lupinus angustifolius
Source: Plant Reactome R-LAN-5655149; GO: nucleotide metabolic process (GO:0009117)

Inferred computationally, by protein orthology, from the curated rice pathway; names of forms and residue numbers follow that pathway's proteins.

Parent pathway: Metabolism and regulation
Contains the pathways:
- PRPP biosynthesis I
- Ureide biosynthesis

Participating genes (sub-pathways included) (13): LOC109331846, LOC109336232, LOC109341703, LOC109347987, LOC109351322, LOC109356577, LOC109357184, LOC109358618, LOC109359424, LOC109362257, LOC109362277, LOC109362869, TanjilG_28808